(R)-pantothenate biosynthesis in Micromonospora rhizosphaerae

Class: Cofactor biosynthesis. Proteins placed by automatic annotation (unreviewed entries).

Sub-pathway: (R)-pantoate from 3-methyl-2-oxobutanoate
Step 1 of 2: 3-methyl-2-oxobutanoate hydroxymethyltransferase (EC 2.1.2.11). Genes: panB (GA0070624_6049, A0A1C6T812)
  (6R)-5,10-methylene-5,6,7,8-tetrahydrofolate + 3-methyl-2-oxobutanoate + H2O = 2-dehydropantoate + (6S)-5,6,7,8-tetrahydrofolate [RHEA:11824]

Sub-pathway: beta-alanine from L-aspartate
Step 1 of 1: aspartate 1-decarboxylase (EC 4.1.1.11). Genes: panD (GA0070624_0489, A0A1C6RBZ0)
  L-aspartate + H(+) = beta-alanine + CO2 [RHEA:19497]

Sub-pathway: (R)-pantothenate from (R)-pantoate and beta-alanine
Step 1 of 1: pantoate--beta-alanine ligase (AMP-forming) (EC 6.3.2.1). Genes: panC (GA0070624_0490, A0A1C6RC79)
  (R)-pantoate + beta-alanine + ATP = (R)-pantothenate + AMP + diphosphate + H(+) [RHEA:10912]
